A KEGG organism pathway
Organism: Egretta garzetta (little egret) (Eukaryotes > Animals > Birds > other Neoaves)
Derived from the reference map by orthology, which does not show that the pathway is active here.
Only part of this genome's gene assignments is listed here.

Reaction sequence 1
1. Lactosylceramide => GM3. CMP-N-acetylneuraminate + Lactosylceramide <=> CMP + GM3 (R05937, EC 2.4.3.9). Catalysed by lactosylceramide alpha-2,3-sialyltransferase (sialyltransferase 9): ST3GAL5 (104135244).
2. GM3 => GD3. CMP-N-acetylneuraminate + GM3 <=> CMP + GD3 (R05940, EC 2.4.3.8). Catalysed by alpha-N-acetylneuraminate alpha-2,8-sialyltransferase (sialyltransferase 8A): ST8SIA1 (104135090).
3. GD3 => GT3. CMP-N-acetylneuraminate + GD3 <=> CMP + GT3 (R05947, EC 2.4.3.8). Catalysed by alpha-N-acetyl-neuraminate alpha-2,8-sialyltransferase (sialyltransferase 8E): ST8SIA5 (104134180); alpha-N-acetylneuraminate alpha-2,8-sialyltransferase (sialyltransferase 8A): ST8SIA1.

Further reactions
* Asialo-GM1 => GM1b. CMP-N-acetylneuraminate + Asialo-GM1 <=> CMP + GM1b (R05957, EC 2.4.3.2). Catalysed by beta-galactoside alpha-2,3-sialyltransferase (sialyltransferase 4A): ST3GAL1 (104134451); beta-galactoside alpha-2,3-sialyltransferase (sialyltransferase 4B): ST3GAL2 (104130288).
* GM1b => GD1c. CMP-N-acetylneuraminate + GM1b <=> CMP + GD1c (R05958). Catalysed by alpha-N-acetyl-neuraminate alpha-2,8-sialyltransferase (sialyltransferase 8E): ST8SIA5.
* GM1b => GD1a. CMP-N-acetylneuraminate + GM1b <=> CMP + GD1a (R05959, EC 2.4.3.7). Catalysed by N-acetylgalactosaminide alpha-2,6-sialyltransferase (sialyltransferase 7C): ST6GALNAC3 (104125535); N-acetylgalactosaminide alpha-2,6-sialyltransferase (sialyltransferase 7D): ST6GALNAC4 (104122368); N-acetylgalactosaminide alpha-2,6-sialyltransferase (sialyltransferase 7E): ST6GALNAC5 (104125536); N-acetylgalactosaminide alpha-2,6-sialyltransferase (sialyltransferase 7F): ST6GALNAC6 (104122360).
* GM1 => GD1a. CMP-N-acetylneuraminate + GM1 <=> CMP + GD1a (R05942, EC 2.4.3.2). Catalysed by beta-galactoside alpha-2,3-sialyltransferase (sialyltransferase 4A): ST3GAL1; beta-galactoside alpha-2,3-sialyltransferase (sialyltransferase 4B): ST3GAL2.
* GD1a => GT1a. CMP-N-acetylneuraminate + GD1a <=> CMP + GT1a (R05943, EC 2.4.3.-). Catalysed by alpha-N-acetyl-neuraminate alpha-2,8-sialyltransferase (sialyltransferase 8E): ST8SIA5.
* GD1a => GT1aalpha. CMP-N-acetylneuraminate + GD1a <=> CMP + GT1aalpha (R05945). Catalysed by N-acetylgalactosaminide alpha-2,6-sialyltransferase (sialyltransferase 7F): ST6GALNAC6.
* GM1 => GM2. GM1 + H2O <=> GM2 + D-Galactose (R06010, EC 3.2.1.23). Catalysed by beta-galactosidase: GLB1 (104132810).
* GM2 => GM3. GM2 + H2O <=> GM3 + N-Acetyl-D-galactosamine (R06004, EC 3.2.1.52). Catalysed by hexosaminidase: HEXB (104124857), HEXA (104130702).
* GD1b => GT1b. CMP-N-acetylneuraminate + GD1b <=> CMP + GT1b (R05949, EC 2.4.3.2). Catalysed by beta-galactoside alpha-2,3-sialyltransferase (sialyltransferase 4A): ST3GAL1; beta-galactoside alpha-2,3-sialyltransferase (sialyltransferase 4B): ST3GAL2.
* GT1b => GQ1b. CMP-N-acetylneuraminate + GT1b <=> CMP + GQ1b (R05950, EC 2.4.99.-). Catalysed by alpha-N-acetyl-neuraminate alpha-2,8-sialyltransferase (sialyltransferase 8E): ST8SIA5.
* GT1b => GQ1balpha. CMP-N-acetylneuraminate + GT1b <=> CMP + GQ1balpha (R05951). Catalysed by N-acetylgalactosaminide alpha-2,6-sialyltransferase (sialyltransferase 7F): ST6GALNAC6.

Other genes on the map
* SLC33A1 (104122253): MFS transporter, PAT family, solute carrier family 33 (acetyl-CoA transportor), member 1 [K03372; EC 2.3.1.-]

This pathway is Glycosphingolipid biosynthesis - ganglio series - Egretta garzetta (little egret).
KEGG pathway egz00604
Class: Metabolism > Glycan biosynthesis and metabolism

Modules complete in this genome
* Glycosphingolipid biosynthesis, ganglio series, LacCer => GT3 (M00069)
